MapMan bin: Protein modification > phosphorylation > TKL protein kinase superfamily > LRR-X protein kinase families > protein kinase (LRR-Xa)
Species: Arabidopsis thaliana
Database: MapMan bin assignment (PLAZA 5.0)
Identifier: 18.4.1.10.1
Parent bin: Protein modification > phosphorylation > TKL protein kinase superfamily > LRR-X protein kinase families

Genes assigned to this bin (4):
- AT1G27190 (Leucine-rich repeat protein kinase family protein)
- AT1G69990 (Leucine-rich repeat protein kinase family protein)
- AT3G28450 (Leucine-rich repeat protein kinase family protein)
- BIR1 (BAK1-interacting receptor-like kinase 1)
